Clusters of the STRING functional association network
Organism: Peribacillus simplex

Mixed, incl. Phosphate transporter family, and D-Alanine metabolism: AMM95329.1, ald, AMM91922.1, AMM91923.1, pit_1, ykaA, pit_2, yhdP_1, AMM93177.1, AMM93178.1, AMM93435.1, AMM94245.1
Phosphate transporter family, and EcsC protein family: AMM91922.1, AMM91923.1, pit_1, ykaA, pit_2
D-Alanine metabolism, and Alanine metabolic process: AMM95329.1, ald, AMM93177.1, AMM93178.1, AMM94245.1
Protein of unknown function (DUF2975), and Helix-turn-helix XRE-family like proteins: AMM95611.1, yozG_1, AMM94325.1, AMM94684.1, AMM94685.1
Mixed, incl. Binding-protein-dependent transport system inner membrane component, and Peptide transport: AMM91380.1, potA_2, AMM95326.1, AMM91382.1, potD, opuAA, opuAB, tcyC, tcyB, tcyA, AMM91789.1, AMM91790.1, AMM91791.1, oppD, AMM92231.1, oppB_1, oppC3, oppA5, sbp, potC_1, potC_2, AMM92867.1, lam, AMM93156.1, potA, AMM93157.1, opuCD, opuCC, opuCB, opuCA, AMM95521.1, dppD, dppC, oppB_2, oppA, artM, AMM95569.1, artP, AMM94572.1, AMM94587.1, AMM94588.1, AMM94589.1, AMM94590.1, AMM94591.1, AMM95644.1, AMM95129.1, AMM95130.1, AMM95131.1, AMM95132.1, AMM95133.1, AMM95254.1, AMM95255.1, glnQ2
Mixed, incl. Binding-protein-dependent transport system inner membrane component, and Peptide transport: opuAA, opuAB, tcyC, tcyB, tcyA, AMM91789.1, AMM91790.1, AMM91791.1, oppD, AMM92231.1, oppB_1, oppC3, oppA5, opuCD, opuCC, opuCB, opuCA, AMM95521.1, dppD, dppC, oppB_2, oppA, artM, AMM95569.1, artP, AMM94587.1, AMM94588.1, AMM94589.1, AMM94590.1, AMM94591.1, AMM95644.1, AMM95129.1, AMM95130.1, AMM95131.1, AMM95132.1, AMM95133.1, AMM95254.1, AMM95255.1, glnQ2
Peptide transport, and Nickel cation transmembrane transporter activity: oppD, AMM92231.1, oppB_1, oppC3, oppA5, AMM95521.1, dppD, dppC, oppB_2, oppA, AMM94587.1, AMM94588.1, AMM94589.1, AMM94590.1, AMM94591.1, AMM95644.1, AMM95129.1, AMM95132.1
Peptide transport, and Nickel cation transmembrane transporter activity: AMM95521.1, dppD, dppC, oppB_2, oppA, AMM94588.1, AMM94589.1, AMM94590.1, AMM94591.1, AMM95644.1, AMM95132.1
Peptide transport: AMM95521.1, dppD, dppC, oppB_2, oppA
Mixed, incl. Ribosomal small subunit biogenesis, and Initiation factor: ylxS, ylxR, AMM92496.1, infB, rbfA, truB
Nickel cation transmembrane transporter activity, and Peptide transport: AMM94588.1, AMM94589.1, AMM94590.1, AMM94591.1, AMM95644.1
Nickel cation transmembrane transporter activity, and Bacterial extracellular solute-binding proteins, family 5 Middle: oppD, AMM92231.1, oppB_1, oppC3, oppA5, AMM94587.1, AMM95129.1
Mixed, incl. Ligand-gated channel activity, and Glycine betaine transport: opuAA, opuAB, tcyC, tcyB, tcyA, AMM91789.1, AMM91790.1, AMM91791.1, opuCD, opuCC, opuCB, opuCA, artM, AMM95569.1, artP, AMM95254.1, AMM95255.1, glnQ2
Ligand-gated channel activity, and ABC-type amino acid transporter activity: tcyC, tcyB, tcyA, AMM91789.1, AMM91790.1, AMM91791.1, artM, AMM95569.1, artP, AMM95254.1, AMM95255.1, glnQ2
Ligand-gated channel activity, and ABC-type amino acid transporter activity: tcyC, tcyB, tcyA, artM, AMM95569.1, artP
Glycine betaine transport, and Substrate binding domain of ABC-type glycine betaine transport system: opuAA, opuAB, opuCD, opuCC, opuCB, opuCA
Mixed, incl. ABC-type polyamine transporter activity, and Polyamine binding: AMM91380.1, potA_2, AMM95326.1, AMM91382.1, potD, sbp, potC_1, potC_2, AMM92867.1, lam, AMM93156.1, potA, AMM93157.1, AMM94572.1
ABC-type polyamine transporter activity, and Polyamine binding: potC_1, potC_2, AMM92867.1, lam, AMM93156.1, potA, AMM93157.1, AMM94572.1
Polyamine transport, and ABC-type polyamine transporter activity: AMM91380.1, potA_2, AMM95326.1, AMM91382.1, potD
Mixed, incl. ABC-type sulfate transporter activity, and Molybdate ion transport: ssuC, modB, ssuB, AMM92184.1, AMM92185.1, AMM92205.1, cysT, cysW, cysA, modA, ytlA, ytlC, ytlD
Mixed, incl. NMT1/THI5 like, and Thiamine diphosphate metabolic process: ssuC, ssuB, AMM92184.1, AMM92185.1, ytlA, ytlC, ytlD
ABC-type sulfate transporter activity, and Molybdate ion transport: modB, AMM92205.1, cysT, cysW, cysA, modA
Phosphate ion transport, and Periplasmic binding protein domain: phoU, pstB, pstA, pstC, AMM93880.1, AMM94017.1, livG, AMM94019.1, AMM94020.1, AMM94021.1, AMM94022.1
Branched-chain amino acid transport, and Periplasmic binding protein domain: AMM94017.1, livG, AMM94019.1, AMM94020.1, AMM94021.1
Phosphate transport, and PBP superfamily domain: phoU, pstB, pstA, pstC, AMM93880.1
NlpA lipoprotein, and Methionine transport: AMM94547.1, AMM95640.1, metN_3, AMM94688.1, AMM94990.1, metP, metN
FecCD transport family, and Periplasmic binding protein: yusV, AMM92820.1, AMM92821.1, AMM92822.1, yuiD, AMM94954.1, AMM95012.1, AMM95013.1, AMM95014.1, AMM95015.1, AMM95074.1, yfiZ, yfiY
FecCD transport family, and Periplasmic binding protein: yusV, AMM92820.1, AMM92821.1, AMM92822.1, AMM95074.1, yfiZ, yfiY
Protein-transporting ATPase activity, and Protein carrier chaperone: secE, secA_2, yidC, secDF, AMM94837.1, secG, secA_1, secA, rho, yidC-2, rnpA
Mixed, incl. TatD related DNase, and NMT1/THI5 like: AMM94199.1, AMM94200.1, AMM94201.1, AMM94202.1, AMM94203.1
60Kd inner membrane protein, and Protein transport by the Sec complex: secE, yidC, secDF, secG, yidC-2
Mixed, incl. Activator, and Ferric uptake regulator family: mntR, zur, AMM93890.1, AMM93891.1, AMM95677.1
Mixed, incl. FtsX-like permease family, and ABC-2 family transporter protein: AMM91761.1, AMM91762.1, AMM91763.1, AMM91764.1, AMM95420.1, AMM92573.1, AMM92574.1, AMM92575.1, AMM92576.1, AMM92577.1, phnA, AMM94272.1, AMM94273.1, AMM94274.1, bceB
Mixed, incl. FtsX-like permease family, and ABC-2 family transporter protein: AMM92573.1, AMM92574.1, AMM92575.1, AMM92576.1, AMM92577.1, phnA, AMM94272.1, AMM94273.1, AMM94274.1, bceB
Mixed, incl. ABC-2 family transporter protein, and FtsX-like permease family: AMM92573.1, AMM92574.1, AMM92575.1, AMM92576.1, AMM92577.1
Mixed, incl. FtsX-like permease family, and Transcriptional regulatory protein, C terminal: phnA, AMM94272.1, AMM94273.1, AMM94274.1, bceB
Mixed, incl. FtsX-like permease family, and Lipoprotein: AMM91761.1, AMM91762.1, AMM91763.1, AMM91764.1, AMM95420.1
Mixed, incl. ABC transporter transmembrane region, and Sodium/hydrogen exchanger family: AMM91378.1, AMM91744.1, AMM91745.1, AMM91746.1, AMM91747.1, AMM91748.1, AMM91749.1, AMM91811.1, nhaK, AMM92036.1, yheH, AMM92242.1, AMM92243.1, AMM95430.1, AMM92674.1, yfiC, yfiB, AMM92782.1, AMM93354.1, AMM93552.1, AMM93984.1, AMM93985.1, AMM93986.1, tagU, mntH, yhcI, AMM94616.1, AMM95243.1
Mixed, incl. ABC transporter transmembrane region, and Sodium/hydrogen exchanger family: AMM91378.1, AMM91811.1, nhaK, AMM92036.1, yheH, AMM92242.1, AMM92243.1, AMM95430.1, AMM92674.1, yfiC, yfiB, AMM92782.1, AMM93354.1, AMM93552.1, AMM93984.1, AMM93985.1, AMM93986.1, tagU, mntH, yhcI, AMM94616.1, AMM95243.1
Sodium/hydrogen exchanger family, and ABC transporter transmembrane region: AMM91378.1, nhaK, AMM92036.1, yheH, AMM95430.1, yfiC, yfiB, AMM92782.1, AMM93552.1, mntH
